Organism: Spirosoma aureum. Proteins placed by automatic annotation (unreviewed entries).

Member: glycerol-3-phosphate dehydrogenase [NAD(P)(+)] (EC 1.1.1.94); glycerol-3-phosphate dehydrogenase (NAD(+)) (EC 1.1.1.8). Genes: gpsA (G8759_08585, A0A6G9AK33)
  sn-glycerol 3-phosphate + NAD(+) = dihydroxyacetone phosphate + NADH + H(+) [RHEA:11092]
  sn-glycerol 3-phosphate + NADP(+) = dihydroxyacetone phosphate + NADPH + H(+) [RHEA:11096]

Pathway: glycerophospholipid metabolism (membrane lipid metabolism) in Spirosoma aureum.
